A KEGG organism pathway
Organism: Jatrophihabitans cynanchi (Prokaryotes > Bacteria > Actinomycetota > Jatrophihabitans)
Derived from the reference map by orthology, which does not show that the pathway is active here.
Only part of this genome's gene assignments is listed here.

Genes:
metH (M6B22_21770): methionine synthase [K00548; EC 2.1.1.13]
M6B22_07285: thymidylate synthase [K00560; EC 2.1.1.45]
M6B22_07620: glycine hydroxymethyltransferase [K00600; EC 2.1.2.1]
M6B22_14800: 5-formyltetrahydrofolate cyclo-ligase [K01934; EC 6.3.3.2]

The pathway described above: Folate transport and metabolism - Jatrophihabitans cynanchi
KEGG pathway jcy04981
Class: Organismal Systems > Digestive system
